DTDP-L-rhamnose biosynthesis in Chlorobaculum tepidum TLS

Class: Carbohydrate biosynthesis. Proteins placed by automatic annotation (unreviewed entries).

Member: dTDP-4-dehydrorhamnose 3,5-epimerase (EC 5.1.3.13). Genes: rfbC (CT0306, Q8KFM0)
  dTDP-4-dehydro-6-deoxy-alpha-D-glucose = dTDP-4-dehydro-beta-L-rhamnose [RHEA:16969]
Member: dTDP-4-dehydrorhamnose reductase (EC 1.1.1.133). Genes: rfbD (CT0307, Q8KFL9)
  dTDP-beta-L-rhamnose + NADP(+) = dTDP-4-dehydro-beta-L-rhamnose + NADPH + H(+) [RHEA:21796]
